A KEGG organism pathway
Organism: Phycodurus eques (leafy seadragon) (Eukaryotes > Animals > Fishes > other Teleostei)
The steps and any description are KEGG's general ones. This genome's genes are matched to them by orthology.

[Genes]
  dhfr (133400447): dihydrofolate reductase isoform X1 [K00287; EC 1.5.1.3]
  zgc:153031 (133403065): zgc:153031 [K00287; EC 1.5.1.3]
  mthfd1b (133412982): C-1-tetrahydrofolate synthase, cytoplasmic [K00288; EC 1.5.1.5, 3.5.4.9, 6.3.4.3]
  133399939: betaine--homocysteine S-methyltransferase 1-like [K00544; EC 2.1.1.5]
  bhmt (133413362): betaine--homocysteine S-methyltransferase 1 [K00544; EC 2.1.1.5]
  zgc:172121 (133406851): homocysteine S-methyltransferase [K00547; EC 2.1.1.10]
  mtr (133417544): methionine synthase isoform X1 [K00548; EC 2.1.1.13]
  tyms (133396433): thymidylate synthase [K00560; EC 2.1.1.45]
  shmt2 (133409173): serine hydroxymethyltransferase, mitochondrial isoform X1 [K00600; EC 2.1.2.1]
  133414857: serine hydroxymethyltransferase, cytosolic-like [K00600; EC 2.1.2.1]
  133415292: serine hydroxymethyltransferase, cytosolic-like [K00600; EC 2.1.2.1]
  fpgs (133413962): folylpolyglutamate synthase, mitochondrial [K01930; EC 6.3.2.17]
  mthfs (133416343): 5,10-methenyltetrahydrofolate synthetase (5-formyltetrahydrofolate cyclo-ligase) isoform X1 [K01934; EC 6.3.3.2]
  abcc6a (133403781): multidrug resistance-associated protein 1 isoform X1 [K05665; EC 7.6.2.3]
  133413420: LOW QUALITY PROTEIN: multidrug resistance-associated protein 1-like [K05665; EC 7.6.2.3]
  abcc1 (133415428): multidrug resistance-associated protein 1 [K05665; EC 7.6.2.3]
  abcc2 (133410218): canalicular multispecific organic anion transporter 1 [K05666]
  abcc3 (133417935): LOW QUALITY PROTEIN: ATP-binding cassette sub-family C member 3 [K05667]
  wu:fb13g09 (133407957): ATP-binding cassette sub-family C member 5 [K05668]
  133406182: ATP-binding cassette sub-family C member 4-like isoform X1 [K05673]
  abcc4 (133409906): multidrug resistance-associated protein 4 [K05673]
  133410903: ATP-binding cassette sub-family C member 4-like isoform X1 [K05673]
  abcg2a (133397743): broad substrate specificity ATP-binding cassette transporter ABCG2 [K05681]
  abcg2b (133404125): broad substrate specificity ATP-binding cassette transporter ABCG2b [K05681]
  abcg2d (133404533): broad substrate specificity ATP-binding cassette transporter ABCG2d [K05681]
  slc22a6l (133416463): solute carrier family 22 member 6 [K08203]
  folr (133405355): folate receptor [K13649]
  slco2b1 (133415913): LOW QUALITY PROTEIN: solute carrier organic anion transporter family member 2B1 [K14352]
  slc19a1 (133412429): reduced folate transporter isoform X1 [K14609]
  slc46a1 (133404894): proton-coupled folate transporter [K14613]
  mthfr (133408300): methylenetetrahydrofolate reductase isoform X1 [K25004; EC 1.5.1.53]

The pathway described above: Folate transport and metabolism - Phycodurus eques (leafy seadragon)
KEGG pathway pee04981
Class: Organismal Systems > Digestive system
